Tetrahydrofolate interconversion in Fodinibius salipaludis

Class: One-carbon metabolism. Proteins placed by automatic annotation (unreviewed entries).

Member: glycine hydroxymethyltransferase (EC 2.1.2.1). Genes: glyA (CK503_12915, A0A2A2G8Z1)
  (6R)-5,10-methylene-5,6,7,8-tetrahydrofolate + glycine + H2O = (6S)-5,6,7,8-tetrahydrofolate + L-serine [RHEA:15481]
Member: methylenetetrahydrofolate reductase (NADH) (EC 1.5.1.54); methylenetetrahydrofolate reductase [NAD(P)H] (EC 1.5.1.20). Genes: CK503_07860 (A0A2A2GB94)
  (6S)-5-methyl-5,6,7,8-tetrahydrofolate + NAD(+) = (6R)-5,10-methylene-5,6,7,8-tetrahydrofolate + NADH + H(+) [RHEA:19821]
Member: formate--tetrahydrofolate ligase (EC 6.3.4.3). Genes: fhs (CK503_07050, A0A2A2GCG0)
  (6S)-5,6,7,8-tetrahydrofolate + formate + ATP = (6R)-10-formyltetrahydrofolate + ADP + phosphate [RHEA:20221]
Member: methenyltetrahydrofolate cyclohydrolase (EC 3.5.4.9); methylenetetrahydrofolate dehydrogenase (NADP(+)) (EC 1.5.1.5). Genes: folD (CK503_01470, A0A2A2GFP8)
  (6R)-5,10-methenyltetrahydrofolate + H2O = (6R)-10-formyltetrahydrofolate + H(+) [RHEA:23700]
  (6R)-5,10-methylene-5,6,7,8-tetrahydrofolate + NADP(+) = (6R)-5,10-methenyltetrahydrofolate + NADPH [RHEA:22812]
